Organism: Phyllostachys edulis
Source: MapMan bin assignment (PLAZA 5.0)

Genes assigned to this bin (25):
PH02Gene05103, PH02Gene11545, PH02Gene14663, PH02Gene16089, PH02Gene16090, PH02Gene16496, PH02Gene17616, PH02Gene19947, PH02Gene22472, PH02Gene29553, PH02Gene30881, PH02Gene31350, PH02Gene31961, PH02Gene37492, PH02Gene37816, PH02Gene39134, PH02Gene44215, PH02Gene44515, PH02Gene46417, PH02Gene47268, PH02Gene47317, PH02Gene47595, PH02Gene48241, PH02Gene49182, PH02Gene50733

MapMan bin: Protein homeostasis > ubiquitin-proteasome system > ubiquitin-fold protein conjugation > Cullin-based ubiquitylation complexes > SKP1-CUL1-FBX (SCF) E3 ubiquitin ligase complexes > target protein binding component SKP1/ASK1
Identifier: 19.2.2.8.1.2
Parent bin: Protein homeostasis > ubiquitin-proteasome system > ubiquitin-fold protein conjugation > Cullin-based ubiquitylation complexes > SKP1-CUL1-FBX (SCF) E3 ubiquitin ligase complexes
